One subsystem of EMBL GEMs Gillisia limnaea DSM 15749, a genome-scale metabolic model of Gillisia limnaea DSM 15749: 52 reactions and 27 genes.
The model file names no subsystems; reactions are grouped by the subsystem or pathway that their identifiers have in BiGG, VMH, KEGG or MetaCyc, so a group may be only a fragment of its pathway.

1. 2 Phosphoglycolate transport inout via proton symport
   H+ [extracellular space] + 2-Phosphoglycolate [extracellular space] ⇌ 2-Phosphoglycolate [cytosol] + H+ [cytosol]

2. 4 aminobenzoate extracellular to cytosol
   4-Aminobenzoate [extracellular space] ⇌ 4-Aminobenzoate [cytosol]

3. Adenosine transport in via proton symport
   Adenosine [extracellular space] + H+ [extracellular space] → Adenosine [cytosol] + H+ [cytosol]
   Genes: WP_006988219.1

4. Agmatine/putrescine antiporter (periplasm)
   Putrescine [cytosol] + Agmatine [periplasm] ⇌ Agmatine [cytosol] + Putrescine [periplasm]

5. L-arabinose transport via proton symport
   L-Arabinose [extracellular space] + H+ [extracellular space] ⇌ L-Arabinose [cytosol] + H+ [cytosol]
   Genes: WP_006989502.1

6. Calcium efflux  via ABC system, EC 3.6.3, 3.6.3.8
   ATP [cytosol] + Calcium [cytosol] + H2O [cytosol] → ADP [cytosol] + H+ [cytosol] + Phosphate [cytosol] + Calcium [extracellular space]
   Genes: WP_006990186.1

7. Cadminum transport out via antiport
   Cadmium [cytosol] + H+ [extracellular space] + Potassium [extracellular space] → H+ [cytosol] + Potassium [cytosol] + Cadmium [extracellular space]
   Genes: WP_006989690.1

8. Citrate transport in via Ni complex
   Citrate [extracellular space] + H+ [extracellular space] + Nickel [extracellular space] → Citrate [cytosol] + H+ [cytosol] + Nickel [cytosol]

9. Cobalt (Co+2) transport via diffusion (extracellular to cytoplasm)
   Co2+ [cytosol] ⇌ Co2+ [extracellular space]
   Genes: WP_006987149.1

10. Copper export via ATPase, EC 3.6.3.4
   ATP [cytosol] + Cu2+ [cytosol] + H2O [cytosol] → ADP [cytosol] + H+ [cytosol] + Phosphate [cytosol] + Cu2+ [extracellular space]
   Genes: WP_006988621.1

11. Cytidine transport in via proton symport
   Cytidine [extracellular space] + H+ [extracellular space] → Cytidine [cytosol] + H+ [cytosol]
   Genes: WP_006988219.1

12. D-alanine transport via proton symport
   D-Alanine [extracellular space] + H+ [extracellular space] ⇌ D-Alanine [cytosol] + H+ [cytosol]
   Genes: WP_006989864.1

13. D-serine transport via proton symport
   H+ [extracellular space] + D-Serine [extracellular space] ⇌ H+ [cytosol] + D-Serine [cytosol]
   Genes: WP_006989864.1

14. Iron (II) transport via ABC system
   ATP [cytosol] + H2O [cytosol] + Fe2+ [extracellular space] → ADP [cytosol] + Fe2+ [cytosol] + H+ [cytosol] + Phosphate [cytosol]
   Genes: WP_006989181.1

15. Iron  III  dicitrate transport via ABC system
   ATP [cytosol] + H2O [cytosol] + 2 Citrate [extracellular space] + Fe3+ [extracellular space] → ADP [cytosol] + 2 Citrate [cytosol] + Fe3+ [cytosol] + H+ [cytosol] + Phosphate [cytosol]
   Genes: WP_006989773.1

16. Folate transport via proton simport
   H+ [extracellular space] + Folate [extracellular space] ⇌ H+ [cytosol] + Folate [cytosol]

17. D-fructose transport in via proton symport (periplasm)
   D-Fructose [periplasm] + H+ [periplasm] → D-Fructose [cytosol] + H+ [cytosol]
   Genes: WP_006989502.1

18. D galactose transport in via proton symport
   D-Galactose [extracellular space] + H+ [extracellular space] → D-Galactose [cytosol] + H+ [cytosol]
   Genes: WP_006989022.1 or WP_006989502.1

19. Galactitol transport via PEP:Pyr PTS
   Phosphoenolpyruvate [cytosol] + Galactitol [extracellular space] → Galactitol 1-phosphate [cytosol] + Pyruvate [cytosol]

20. D gluconate transport via proton symport
   H+ [extracellular space] + D Gluconate [extracellular space] → H+ [cytosol] + D Gluconate [cytosol]
   Genes: WP_006987466.1

21. D-gluconate transport via proton symport, reversible
   D-Gluconate [extracellular space] + H+ [extracellular space] ⇌ D-Gluconate [cytosol] + H+ [cytosol]
   Genes: WP_006987466.1

22. Glucan transport via ATP transporter
   ATP [cytosol] + H2O [cytosol] + Beta-1,3/1,4-glucan (Barley, n=6, Glc beta1->3,4 Glc) [extracellular space] → ADP [cytosol] + H+ [cytosol] + Phosphate [cytosol] + Beta-1,3/1,4-glucan (Barley, n=6, Glc beta1->3,4 Glc) [cytosol]

23. Glucan transport via ATP transporter
   ATP [cytosol] + H2O [cytosol] + Beta-1,3/1,4-glucan (Barley, n=4, Glc beta1->3,4 Glc) [extracellular space] → ADP [cytosol] + H+ [cytosol] + Phosphate [cytosol] + Beta-1,3/1,4-glucan (Barley, n=4, Glc beta1->3,4 Glc) [cytosol]

24. L glutamate transport via proton symport  reversible
   L-Glutamate [extracellular space] + H+ [extracellular space] ⇌ L-Glutamate [cytosol] + H+ [cytosol]
   Genes: WP_006987559.1 or WP_050855579.1

25. Na+/glutamate symport
   L-Glutamate [extracellular space] + Sodium [extracellular space] → L-Glutamate [cytosol] + Sodium [cytosol]
   Genes: WP_006987559.1 or WP_050855579.1

26. Glycine betaine transport via proton symport, reversible
   Glycine betaine [extracellular space] + H+ [extracellular space] ⇌ Glycine betaine [cytosol] + H+ [cytosol]
   Genes: WP_006988014.1

27. Glycerol transport via uniport (facilitated diffusion)
   Glycerol [extracellular space] → Glycerol [cytosol]
   Genes: WP_006987852.1

28. Hexadecanoate transport via proton symport
   H+ [periplasm] + Hexadecanoate (n-C16:0) [periplasm] → H+ [cytosol] + Hexadecanoate (n-C16:0) [cytosol]
   Genes: WP_006988263.1

29. L isoleucine reversible transport via proton symport
   H+ [extracellular space] + L-Isoleucine [extracellular space] ⇌ H+ [cytosol] + L-Isoleucine [cytosol]
   Genes: WP_006988838.1

30. Inositol transport in via proton symport
   H+ [extracellular space] + Myo-Inositol [extracellular space] ⇌ H+ [cytosol] + Myo-Inositol [cytosol]

31. Potassium transport via uniport (facilitated diffusion)
   Potassium [extracellular space] → Potassium [cytosol]
   Genes: WP_006989995.1

32. L leucine reversible transport via proton symport
   H+ [extracellular space] + L-Leucine [extracellular space] ⇌ H+ [cytosol] + L-Leucine [cytosol]
   Genes: WP_006988838.1

33. L lysine transport out via proton antiport reversible
   L-Lysine [cytosol] + H+ [extracellular space] → H+ [cytosol] + L-Lysine [extracellular space]
   Genes: WP_006989771.1

34. Malate HNa lactate antiporter
   L-Lactate [cytosol] + Sodium [cytosol] + 2 H+ [extracellular space] + L-Malate [extracellular space] → 2 H+ [cytosol] + L-Malate [cytosol] + L-Lactate [extracellular space] + Sodium [extracellular space]
   Genes: WP_006987368.1

35. MALTHPabc
   ATP [cytosol] + H2O [cytosol] + Maltoheptaose [extracellular space] → ADP [cytosol] + H+ [cytosol] + Maltoheptaose [cytosol] + Phosphate [cytosol]

36. Magnesium transport in/out via permease (no H+)
   Magnesium [extracellular space] → Magnesium [cytosol]
   Genes: WP_006987149.1 or WP_006989301.1

37. Manganese transport in via proton symport
   H+ [extracellular space] + Mn2+ [extracellular space] → H+ [cytosol] + Mn2+ [cytosol]
   Genes: WP_006987655.1

38. Ammonia ireversible transport (periplasm)
   H+ [periplasm] + Ammonium [periplasm] → H+ [cytosol] + Ammonium [cytosol]
   Genes: WP_006989909.1

39. O-antigen unit (O5) translocase
   H+ [periplasm] + Undecaprenyl diphosphate galactose-rhamnose-mannose-abequose-acetyl [cytosol] → H+ [cytosol] + Undecaprenyl diphosphate galactose-rhamnose-mannose-abequose-acetyl [periplasm]

40. O-antigen unit (O5) translocase
   Undecaprenyl diphosphate galactose-rhamnose-mannose-abequose-acetyl [periplasm] → Undecaprenyl diphosphate galactose-rhamnose-mannose-abequose-acetyl [extracellular space]

41. Phosphate transport via ABC system, EC 3.6.3.27
   ATP [cytosol] + H2O [cytosol] + Phosphate [extracellular space] → ADP [cytosol] + H+ [cytosol] + 2 Phosphate [cytosol]
   Genes: WP_006989688.1

42. Phosphate transport in/out via three Na+ symporter
   3 Sodium [extracellular space] + Phosphate [extracellular space] → 3 Sodium [cytosol] + Phosphate [cytosol]
   Genes: WP_006989692.1

43. Raffinose transport in via proton symport
   H+ [extracellular space] + Raffinose [extracellular space] → H+ [cytosol] + Raffinose [cytosol]

44. Spermidine transport via ABC system, EC 3.6.3.31
   ATP [cytosol] + H2O [cytosol] + Spermidine [extracellular space] → ADP [cytosol] + H+ [cytosol] + Phosphate [cytosol] + Spermidine [cytosol]

45. Sulfur diffusion
   Sulfur [extracellular space] ⇌ Sulfur [cytosol]
   Genes: none (spontaneous)

46. Sucrose transport via PEP:Pyr PTS
   Phosphoenolpyruvate [cytosol] + Sucrose [extracellular space] → Pyruvate [cytosol] + Sucrose 6-phosphate [cytosol]

47. Thymidine transport in via proton symport
   H+ [extracellular space] + Thymidine [extracellular space] → H+ [cytosol] + Thymidine [cytosol]
   Genes: WP_006988219.1

48. Trehalose transport via PEP:Pyr PTS, EC 2.7.1.69
   Phosphoenolpyruvate [cytosol] + Trehalose [extracellular space] → Pyruvate [cytosol] + Alpha,alpha'-Trehalose 6-phosphate [cytosol]

49. Tetradecanoate transport via proton symport
   H+ [periplasm] + Tetradecanoate (n-C14:0) [periplasm] → H+ [cytosol] + Tetradecanoate (n-C14:0) [cytosol]

50. L valine reversible transport via proton symport
   H+ [extracellular space] + L-Valine [extracellular space] ⇌ H+ [cytosol] + L-Valine [cytosol]
   Genes: WP_006988838.1

51. D-xylose transport in via proton symport
   H+ [extracellular space] + D-Xylose [extracellular space] → H+ [cytosol] + D-Xylose [cytosol]
   Genes: WP_006988332.1 or WP_006989213.1 or WP_006989502.1

52. Zinc transport out via antiport
   Zinc [cytosol] + H+ [extracellular space] + Potassium [extracellular space] → H+ [cytosol] + Potassium [cytosol] + Zinc [extracellular space]
   Genes: WP_006989690.1

Genes: WP_006988219.1, WP_006989502.1, WP_006990186.1, WP_006989690.1, WP_006987149.1, WP_006988621.1, WP_006989864.1, WP_006989181.1, WP_006989773.1, WP_006989022.1, WP_006987466.1, WP_006987559.1, WP_050855579.1, WP_006988014.1, WP_006987852.1, WP_006988263.1, WP_006988838.1, WP_006989995.1, WP_006989771.1, WP_006987368.1, WP_006989301.1, WP_006987655.1, WP_006989909.1, WP_006989688.1, WP_006989692.1, WP_006988332.1, WP_006989213.1

Subsystem: Transport